2710587.3 (emmamglass/ProbioticsAndWomensHealth): Taurine and hypotaurine metabolism
Organism: Pseudomonas iridis
4 reactions and 6 genes.
The model file names no subsystems; reactions are grouped by the subsystem or pathway that their identifiers have in BiGG, VMH, KEGG or MetaCyc, so a group may be only a fragment of its pathway.
The model names genes by KEGG entries, such as roo:G5S37_31785. These are probably homologs, not this organism's own genes.

1. (5-L-Glutamyl)-Peptide:Taurine 5-Glutamyltransferase (rxn06025_c), EC 2.3.2.2
   Taurine + (5-L-Glutamyl)-peptide ⇌ 5-Glutamyl-taurine + Peptide  (cytosol)
   Genes: roo:G5S37_31785 or pfo:Pfl01_4764 or pfo:Pfl01_3565

2. Acetate Kinase (Ec:2.7.2.1) (rxn34299_c), EC 2.7.2.15
   ATP + Acetate ⇌ Acetylphosphate + ADP  (cytosol)
   Genes: achr:C2U31_11105

3. Acetyl-Coa:Phosphate Acetyltransferase (rxn34298_c), EC 2.3.1.8
   Phosphate + Acetyl-CoA ⇌ CoA + Acetylphosphate  (cytosol)
   Genes: pfo:Pfl01_0880

4. Taurine, 2-oxoglutarate:O2 oxidoreductase (sulfite-forming) (rxn03630_c), EC 1.14.11.17
   O2 + 2-Oxoglutarate + Taurine → Aminoacetaldehyde + CO2 + Succinate + Sulfite  (cytosol)
   Genes: mbd:MEBOL_003555

Genes: roo:G5S37_31785, pfo:Pfl01_4764, pfo:Pfl01_3565, achr:C2U31_11105, pfo:Pfl01_0880, mbd:MEBOL_003555